# Chloroalkane and chloroalkene degradation - Microcystis aeruginosa
KEGG pathway mar00625
Organism: Microcystis aeruginosa (Prokaryotes > Bacteria > Cyanobacteriota > Microcystis)
Projected from a reference pathway through KEGG orthologs, so not all of it need apply to this organism.
Class: Metabolism > Xenobiotics biodegradation and metabolism

Reactions
- Chloroacetaldehyde => Chloroacetic acid. Chloroacetaldehyde + NAD+ + H2O <=> Chloroacetic acid + NADH + H+ (R05286, EC 1.2.1.3). Catalysed by aldehyde dehydrogenase (NAD+): MAE_01980.
- Chloroacetic acid => Glycolate. Chloroacetic acid + H2O <=> Glycolate + Hydrochloric acid (R05287, EC 3.8.1.3). Catalysed by haloacetate dehalogenase: MAE_40040.
- trans-3-Chloro-2-propene-1-ol => trans-3-Chloroallyl aldehyde. trans-3-Chloro-2-propene-1-ol + NAD+ <=> trans-3-Chloroallyl aldehyde + NADH + H+ (R05233, EC 1.1.1.1). Catalysed by S-(hydroxymethyl)glutathione dehydrogenase / alcohol dehydrogenase: MAE_21280; acetaldehyde dehydrogenase / alcohol dehydrogenase: MAE_49340.
- trans-3-Chloroallyl aldehyde => trans-3-Chloroacrylic acid. trans-3-Chloroallyl aldehyde + H2O <=> trans-3-Chloroacrylic acid + 2 H+ (R05237, EC 1.2.1.3). Catalysed by aldehyde dehydrogenase (NAD+): MAE_01980.
- cis-3-Chloro-2-propene-1-ol => cis-3-Chloroallyl aldehyde. cis-3-Chloro-2-propene-1-ol + NAD+ <=> cis-3-Chloroallyl aldehyde + NADH + H+ (R05234, EC 1.1.1.1). Catalysed by S-(hydroxymethyl)glutathione dehydrogenase / alcohol dehydrogenase: MAE_21280; acetaldehyde dehydrogenase / alcohol dehydrogenase: MAE_49340.
- cis-3-Chloroallyl aldehyde => cis-3-Chloroacrylic acid. cis-3-Chloroallyl aldehyde + H2O <=> cis-3-Chloroacrylic acid + 2 H+ (R05238, EC 1.2.1.3). Catalysed by aldehyde dehydrogenase (NAD+): MAE_01980.
